# Glycerolipid metabolism - Paraburkholderia phenoliruptrix
KEGG pathway bpx00561
Organism: Paraburkholderia phenoliruptrix (Prokaryotes > Bacteria > Betaproteobacteria > Paraburkholderia)
Projected from a reference pathway through KEGG orthologs, so not all of it need apply to this organism.
Class: Metabolism > Lipid metabolism

Reactions:
1-Acyl-sn-glycerol 3-phosphate => Phosphatidate. Phosphatidate + CoA <=> 1-Acyl-sn-glycerol 3-phosphate + Acyl-CoA (R02241, EC 2.3.1.51). Catalysed by 1-acyl-sn-glycerol-3-phosphate acyltransferase: BUPH_04285, BUPH_04542.
1-Acylglycerol => Glycerol. 1-Acylglycerol + H2O <=> Glycerol + Fatty acid (R01351, EC 3.1.1.23). Catalysed by acylglycerol lipase: BUPH_03191.
Glycerol => sn-Glycerol 3-phosphate. ATP + Glycerol <=> ADP + sn-Glycerol 3-phosphate (R00847, EC 2.7.1.30). Catalysed by glycerol kinase: BUPH_02540, BUPH_03493.
Acyl phosphate + sn-Glycerol 3-phosphate => 1-Acyl-sn-glycerol 3-phosphate. Acyl phosphate + sn-Glycerol 3-phosphate <=> 1-Acyl-sn-glycerol 3-phosphate + Orthophosphate (R12241, EC 2.3.1.275). Catalysed by acyl phosphate:glycerol-3-phosphate acyltransferase: BUPH_03387.
1,2-Diacyl-sn-glycerol => Phosphatidate. ATP + 1,2-Diacyl-sn-glycerol <=> ADP + Phosphatidate (R02240, EC 2.7.1.107). Catalysed by diacylglycerol kinase (ATP): BUPH_05181.
1,2-Diacyl-sn-glycerol => 1,2-Diacyl-3-alpha-D-glucosyl-sn-glycerol. UDP-glucose + 1,2-Diacyl-sn-glycerol <=> UDP + 1,2-Diacyl-3-alpha-D-glucosyl-sn-glycerol (R10850, EC 2.4.1.337). Catalysed by 1,2-diacylglycerol 3-alpha-glucosyltransferase/glucuronosyltransferase: BUPH_05180.
Glycerone => Glycerone phosphate. Phosphoenolpyruvate + Glycerone <=> Pyruvate + Glycerone phosphate (R01012, EC 2.7.1.121). Catalysed by phosphoenolpyruvate---glycerone phosphotransferase subunit DhaK: BUPH_00082; phosphoenolpyruvate---glycerone phosphotransferase subunit DhaL: BUPH_00083.
D-Glyceraldehyde <=> D-Glycerate. D-Glyceraldehyde + NAD+ + H2O <=> D-Glycerate + NADH + H+ (R01752, EC 1.2.1.3). Catalysed by aldehyde dehydrogenase (NAD+): BUPH_05335, BUPH_04506, BUPH_05890, BUPH_02090, BUPH_05837, BUPH_04480, BUPH_05936, BUPH_04697, BUPH_01212, BUPH_02682, BUPH_01984, BUPH_02469.
D-Glycerate => 2-Phospho-D-glycerate. D-Glycerate + ATP <=> 2-Phospho-D-glycerate + ADP (R08572, EC 2.7.1.165). Catalysed by glycerate 2-kinase: BUPH_02224.
Glycerol <=> D-Glyceraldehyde. Glycerol + NADP+ <=> D-Glyceraldehyde + NADPH + H+ (R01041, EC 1.1.1.2). Catalysed by alcohol dehydrogenase (NADP+): BUPH_06108.
Acyl-[acyl-carrier protein] => Acyl phosphate. Acyl-[acyl-carrier protein] + Orthophosphate <=> Acyl phosphate + Acyl-carrier protein (R12240, EC 2.3.1.274). Catalysed by phosphate acyltransferase: BUPH_03124.
